A KEGG organism pathway
Organism: Corynebacterium geronticis (Prokaryotes > Bacteria > Actinomycetota > Corynebacterium)
Genes are placed on KEGG's reference pathway by orthology. The organism may not use every step.

Interactions and regulation (reference wiring, genes placed by orthology):
* Orthophosphate is linked to senX3 (relation type not given).
* senX3 activates regX3 by phosphorylation.
* regX3 induces expression of pstS2 and senX3.
* desK activates degU1 by phosphorylation.
* mtrB activates mtrA by phosphorylation.
* mtrA induces expression of dnaA.
* glnD activates glnB.

Genes:
* pld (CGERO_01360): Phospholipase D precursor [K01113; EC 3.1.3.1]
* senX3 (CGERO_09760): Signal-transduction histidine kinase senX3 [K07768; EC 2.7.13.3]
* regX3 (CGERO_09755): Sensory transduction protein regX3 [K07776]
* pstS2 (CGERO_02070): Phosphate-binding protein PstS 2 precursor [K02040]
* ctaA (CGERO_05850): Heme A synthase [K02259; EC 1.17.99.9]
* degQ (CGERO_03520): Periplasmic pH-dependent serine endoprotease DegQ precursor [K08372; EC 3.4.21.-]
* mtrB (CGERO_02730): Sensor histidine kinase MtrB [K07654; EC 2.7.13.3]
* mtrA (CGERO_02725): DNA-binding response regulator MtrA [K07670]
* dnaA (CGERO_00005): Chromosomal replication initiator protein DnaA [K02313]
* mprF (CGERO_05325): Phosphatidylglycerol lysyltransferase [K14205; EC 2.3.2.3]
* CGERO_10585: FtsX-like permease family protein [K09813]
* macB (CGERO_10580): Macrolide export ATP-binding/permease protein MacB [K09814; EC 7.6.2.-]
* citE (CGERO_03475): Citrate lyase subunit beta-like protein [K01644; EC 4.1.3.34]
* narG (CGERO_04530): Nitrate reductase alpha subunit [K00370; EC 1.7.5.1, 1.7.99.-]
* narY (CGERO_04525): Respiratory nitrate reductase 2 beta chain [K00371; EC 1.7.5.1, 1.7.99.-]
* narX1 (CGERO_04515): Nitrate reductase-like protein NarX [K00374; EC 1.7.5.1, 1.7.99.-]
* narX2 (CGERO_04520): Nitrate reductase-like protein NarX [K00373]
* uhpT (CGERO_02530): Hexose phosphate transport protein [K07784]
* desK (CGERO_02985): Sensor histidine kinase DesK [K07778; EC 2.7.13.3]
* degU1 (CGERO_02990): Transcriptional regulatory protein DegU [K07693]
* CGERO_09970: Putative conjugal transfer protein [K02283; EC 7.4.2.8]
* CGERO_09965: Bacterial type II secretion system protein F domain protein [K12510]
* CGERO_09960: hypothetical protein [K12511]
* glnD (CGERO_07005): Bifunctional uridylyltransferase/uridylyl-removing enzyme [K00990; EC 2.7.7.59]
* glnB (CGERO_07010): Nitrogen regulatory protein P-II [K04751]
* glnA1 (CGERO_07580): Glutamine synthetase 1 [K01915; EC 6.3.1.2]
* glnA2 (CGERO_07690): putative glutamine synthetase 2 [K01915; EC 6.3.1.2]
* fadI (CGERO_01895): 3-ketoacyl-CoA thiolase [K00626; EC 2.3.1.9]
* bktB (CGERO_05785): Beta-ketothiolase BktB [K00626; EC 2.3.1.9]
* dctA (CGERO_08255): Aerobic C4-dicarboxylate transport protein [K11103]
* crp (CGERO_10020): cAMP receptor protein [K10914]
* etp (CGERO_00435): Low molecular weight protein-tyrosine-phosphatase etp [K25307; EC 3.1.3.48]
* ptpA (CGERO_07740): putative low molecular weight protein-tyrosine-phosphatase [K25307; EC 3.1.3.48]

Name of this pathway: Two-component system - Corynebacterium geronticis
KEGG pathway cgk02020
Class: Environmental Information Processing > Signal transduction
